Protoporphyrin-IX biosynthesis in Roseiconus nitratireducens

Class: Porphyrin-containing compound metabolism. Proteins placed by automatic annotation (unreviewed entries).

Sub-pathway: 5-aminolevulinate from L-glutamyl-tRNA(Glu)
Step 1 of 2: glutamyl-tRNA reductase (EC 1.2.1.70). Genes: hemA (FYK55_26555, A0A5M6D0S9)
  (S)-4-amino-5-oxopentanoate + tRNA(Glu) + NADP(+) = L-glutamyl-tRNA(Glu) + NADPH + H(+) [RHEA:12344]
Step 2 of 2: glutamate-1-semialdehyde 2,1-aminomutase (EC 5.4.3.8). Genes: hemL (FYK55_10510, A0A5M6D8M5)
  (S)-4-amino-5-oxopentanoate = 5-aminolevulinate [RHEA:14265]

Sub-pathway: coproporphyrinogen-III from 5-aminolevulinate
Step 1 of 4: porphobilinogen synthase (EC 4.2.1.24). Genes: hemB (FYK55_22360, A0A5M6CXV9)
  2 5-aminolevulinate = porphobilinogen + 2 H2O + H(+) [RHEA:24064]
Step 4 of 4: uroporphyrinogen decarboxylase (EC 4.1.1.37). Genes: hemE (FYK55_27520, A0A5M6CU17)
  uroporphyrinogen III + 4 H(+) = coproporphyrinogen III + 4 CO2 [RHEA:19865]
